Aminoacyl-tRNA synthetases in Breoghania L-A4

Genome GCF_003432385.1 (Alphaproteobacteria); 20 of 26 orthologous groups present.

- AlaS, Alanyl-tRNA synthetase (COG0013; EC 6.1.1.7): D1F64_RS15635 (WP_117413178.1, 889 aa)
  tRNA(Ala) + L-alanine + ATP = L-alanyl-tRNA(Ala) + AMP + diphosphate
- ArgS, Arginyl-tRNA synthetase (COG0018; EC 6.1.1.19): D1F64_RS11250 (WP_117412523.1, 585 aa)
  tRNA(Arg) + L-arginine + ATP = L-arginyl-tRNA(Arg) + AMP + diphosphate
- AspS, Aspartyl-tRNA synthetase (COG0173; EC 6.1.1.12): D1F64_RS11850 (WP_117412620.1, 593 aa)
  tRNA(Asp) + L-aspartate + ATP = L-aspartyl-tRNA(Asp) + AMP + diphosphate
- CysS, Cysteinyl-tRNA synthetase (COG0215; EC 6.1.1.16): D1F64_RS09980 (WP_117412321.1, 474 aa)
  tRNA(Cys) + L-cysteine + ATP = L-cysteinyl-tRNA(Cys) + AMP + diphosphate
- GatA, Asp-tRNAAsn/Glu-tRNAGln amidotransferase A subunit or related amidase (COG0154; EC 6.3.5.7): D1F64_RS00340 (WP_117410786.1, 123 aa), D1F64_RS04210 (WP_117414421.1, 450 aa), D1F64_RS08310 (WP_117412062.1, 472 aa), D1F64_RS08545 (WP_117412094.1, 492 aa), D1F64_RS14005 (WP_117412928.1, 473 aa), D1F64_RS17770 (WP_117413502.1, 487 aa), D1F64_RS17835 (WP_117413512.1, 471 aa), D1F64_RS21950 (WP_117414164.1, 388 aa), D1F64_RS22960 (WP_162901211.1, 129 aa)
  L-glutamyl-tRNA(Gln) + L-glutamine + ATP + H2O = L-glutaminyl-tRNA(Gln) + L-glutamate + ADP + phosphate + H(+)
- GatB, Asp-tRNAAsn/Glu-tRNAGln amidotransferase B subunit (COG0064): D1F64_RS09760 (WP_117412285.1, 493 aa)
- GatC, Asp-tRNAAsn/Glu-tRNAGln amidotransferase C subunit (COG0721): D1F64_RS09725 (WP_117414529.1, 95 aa)
- GlyS, Glycyl-tRNA synthetase beta subunit (COG0751; EC 6.1.1.14): D1F64_RS05120 (WP_117411541.1, 691 aa)
  tRNA(Gly) + glycine + ATP = glycyl-tRNA(Gly) + AMP + diphosphate
- GlyQ, Glycyl-tRNA synthetase alpha subunit (COG0752; EC 6.1.1.14): D1F64_RS05105 (WP_117411538.1, 321 aa)
  tRNA(Gly) + glycine + ATP = glycyl-tRNA(Gly) + AMP + diphosphate
- HisS, Histidyl-tRNA synthetase (COG0124; EC 6.1.1.21): D1F64_RS04350 (WP_117411413.1, 547 aa)
  tRNA(His) + L-histidine + ATP = L-histidyl-tRNA(His) + AMP + diphosphate + H(+)
- IleS, Isoleucyl-tRNA synthetase (COG0060; EC 6.1.1.5): D1F64_RS04510 (WP_117411441.1, 985 aa)
  tRNA(Ile) + L-isoleucine + ATP = L-isoleucyl-tRNA(Ile) + AMP + diphosphate
- LeuS, Leucyl-tRNA synthetase (COG0495; EC 6.1.1.4): D1F64_RS00435 (WP_117410800.1, 869 aa)
  tRNA(Leu) + L-leucine + ATP = L-leucyl-tRNA(Leu) + AMP + diphosphate
- LysS, Lysyl-tRNA synthetase (class I) (COG1384; EC 6.1.1.6): D1F64_RS05705 (WP_117414453.1, 551 aa)
  tRNA(Lys) + L-lysine + ATP = L-lysyl-tRNA(Lys) + AMP + diphosphate
- MetG, Methionyl-tRNA synthetase (COG0143; EC 6.1.1.10): D1F64_RS12120 (WP_117412663.1, 520 aa)
  tRNA(Met) + L-methionine + ATP = L-methionyl-tRNA(Met) + AMP + diphosphate
- PheS, Phenylalanyl-tRNA synthetase alpha subunit (COG0016; EC 6.1.1.20): D1F64_RS02825 (WP_117411178.1, 368 aa)
  tRNA(Phe) + L-phenylalanine + ATP = L-phenylalanyl-tRNA(Phe) + AMP + diphosphate + H(+)
- PheT, Phenylalanyl-tRNA synthetase beta subunit (COG0072; EC 6.1.1.20): D1F64_RS02815 (WP_117411176.1, 805 aa)
  tRNA(Phe) + L-phenylalanine + ATP = L-phenylalanyl-tRNA(Phe) + AMP + diphosphate + H(+)
- ProS, Prolyl-tRNA synthetase (COG0442; EC 6.1.1.15): D1F64_RS10470 (WP_117412398.1, 445 aa)
  tRNA(Pro) + L-proline + ATP = L-prolyl-tRNA(Pro) + AMP + diphosphate
- TrpS, Tryptophanyl-tRNA synthetase (COG0180; EC 6.1.1.2): D1F64_RS01200 (WP_117410930.1, 350 aa)
  tRNA(Trp) + L-tryptophan + ATP = L-tryptophyl-tRNA(Trp) + AMP + diphosphate + H(+)
- TyrS, Tyrosyl-tRNA synthetase (COG0162; EC 6.1.1.1): D1F64_RS13215 (WP_117412822.1, 417 aa)
  tRNA(Tyr) + L-tyrosine + ATP = L-tyrosyl-tRNA(Tyr) + AMP + diphosphate + H(+)
- ThrS, Threonyl-tRNA synthetase (COG0441; EC 6.1.1.3): D1F64_RS14990 (WP_117413078.1, 652 aa)
  tRNA(Thr) + L-threonine + ATP = L-threonyl-tRNA(Thr) + AMP + diphosphate + H(+)
Not found in this genome: AsnS (COG0017), GRS1 (COG0423), LysU (COG1190), SerS (COG0172), SepRS (COG2024), ValS (COG0525)
